XMP biosynthesis via de novo pathway in Lentithecium fluviatile CBS 122367

Class: Purine metabolism. Proteins placed by automatic annotation (unreviewed entries).

Sub-pathway: XMP from IMP
Step 1 of 1: IMP dehydrogenase (EC 1.1.1.205). Genes: K458DRAFT_346138 (A0A6G1IPG4)
  IMP + NAD(+) + H2O = XMP + NADH + H(+) [RHEA:11708]
